Tricarboxylic acid cycle in Phialophora macrospora

Class: Carbohydrate metabolism. Proteins placed by automatic annotation (unreviewed entries).

Sub-pathway: succinate from succinyl-CoA (ligase route)
Step 1 of 1: succinate--CoA ligase (ADP-forming) (EC 6.2.1.5). Genes: PV04_02045 (A0A0D2D8T7), PV04_05992 (A0A0D2FF69)
  succinate + ATP + CoA = succinyl-CoA + ADP + phosphate [RHEA:17661]

Sub-pathway: fumarate from succinate (eukaryal route)
Step 1 of 1: succinate dehydrogenase (EC 1.3.5.1). Genes: PV04_07385 (A0A0D2CIQ4), PV04_04352 (A0A0D2CT99), PV04_00256 (A0A0D2ECR9)
  a quinone + succinate = fumarate + a quinol [RHEA:40523]

Not placed at a step:
Other members. Genes: PV04_05992 (A0A0D2G3P4)
